Lyases: phosphorus-oxygen lyases (EC 4.6) in the metabolic network bigg_iYO844 of Bacillus subtilis (strain 168)

- 2-C-methyl-D-erythritol 2,4-cyclodiphosphate synthase (MECDPS): 4-CDP-2-C-methyl-D-erythritol 2-phosphate => CMP + 2-C-methyl-D-erythritol 2,4-cyclic diphosphate [cytoplasm]. Genes: ispF. EC 4.6.1.12
